# alpha-Linolenic acid metabolism - Shewanella chilikensis
KEGG pathway schk00592
Organism: Shewanella chilikensis (Prokaryotes > Bacteria > other Gammaproteobacteria > Shewanella)
The steps and any description are KEGG's general ones. This genome's genes are matched to them by orthology.
Class: Metabolism > Lipid metabolism

[Reactions]
  3-Oxo-OPC8-CoA => OPC6-CoA. OPC6-CoA + Acetyl-CoA <=> CoA + 3-Oxo-OPC8-CoA (R07891, EC 2.3.1.16). Catalysed by acetyl-CoA acyltransferase: fadA (GII14_00065), fadI (GII14_13455).
  3-Oxo-OPC6-CoA => OPC4-CoA. OPC4-CoA + Acetyl-CoA <=> CoA + 3-Oxo-OPC6-CoA (R07895, EC 2.3.1.16). Catalysed by acetyl-CoA acyltransferase: fadA, fadI.
  3-Oxo-OPC4-CoA => (+)-7-Isojasmonic acid CoA. (+)-7-Isojasmonic acid CoA + Acetyl-CoA <=> CoA + 3-Oxo-OPC4-CoA (R07899, EC 2.3.1.16). Catalysed by acetyl-CoA acyltransferase: fadA, fadI.
  Phosphatidylcholine => (9Z,12Z,15Z)-Octadecatrienoic acid. Phosphatidylcholine + H2O <=> 1-Acyl-sn-glycero-3-phosphocholine + (9Z,12Z,15Z)-Octadecatrienoic acid (R07859, EC 3.1.1.4). Catalysed by phospholipase A1/A2: GII14_17235.
  Phosphatidylcholine => (9Z,12Z,15Z)-Octadecatrienoic acid. Phosphatidylcholine + H2O <=> 2-Acyl-sn-glycero-3-phosphocholine + (9Z,12Z,15Z)-Octadecatrienoic acid (R07860, EC 3.1.1.32). Catalysed by phospholipase A1/A2: GII14_17235.
